RNA biosynthesis > RNA polymerase II-dependent transcription > transcription initiation > TFIIh basal transcription factor complex > core module > component SSL1
Helianthus annuus, MapMan bin assignment (PLAZA 5.0)

Identifier: 15.3.3.5.1.2
Parent bin: RNA biosynthesis > RNA polymerase II-dependent transcription > transcription initiation > TFIIh basal transcription factor complex > core module

Genes assigned to this bin (1):
- HanXRQChr02g0055911
